AGORA2 Caecibacter massiliensis DSM 100188: Alanine and aspartate metabolism
Organism: Caecibacter massiliensis DSM 100188
8 reactions and 20 genes.

- L-alanine + Water + Nicotinamide adenine dinucleotide ⇌ proton + Nicotinamide adenine dinucleotide - reduced + Ammonium + Pyruvate in the cytosol. Alanine dehydrogenase (EC 1.4.1.1), encoded by BQ2660_RS01365. MetaNetX MNXR81648.
- L-alanine ⇌ D-alanine in the cytosol. Alanine Racemase (EC 5.1.1.1), encoded by BQ2660_RS10365. Rhea 20252; KEGG R00401; MetaNetX MNXR95693.
- 2 D-alanine + ATP → ADP + D-Alanyl-D-alanine + proton + hydrogenphosphate in the cytosol. D-alanine--D-alanine ligase (EC 6.3.2.4), encoded by BQ2660_RS09445. MetaNetX MNXR614.
- L-asparagine + Water → L-aspartate + Ammonium in the cytosol. L-Asparagine Amidohydrolase / Cyanoamino Acid Metabolism / Nitrogen Metabolism Ec:3.5.1.1 Ec:3.5.1.38, encoded by BQ2660_RS08800. MetaNetX MNXR81754.
- L-aspartate + ATP + L-citrulline → AMP + N(omega)-(L-Arginino)succinate + proton + Diphosphate in the cytosol. Argininosuccinate Synthase (EC 6.3.4.5), encoded by BQ2660_RS08485. Rhea 10935; KEGG R01954; MetaNetX MNXR95949.
- N(omega)-(L-Arginino)succinate ⇌ L-arginine + Fumarate in the cytosol. Argininosuccinate Lyase (EC 4.3.2.1), encoded by BQ2660_RS08490. Rhea 24023; KEGG R01086; MetaNetX MNXR95948.
- L-aspartate → Fumarate + Ammonium in the cytosol. L-aspartase (EC 4.3.1.1), encoded by BQ2660_RS04600. Rhea 16604; KEGG R00490; MetaNetX MNXR96099.
- 2-Oxoglutarate + L-aspartate ⇌ L-glutamate + Oxaloacetate in the cytosol. Aspartate Transaminase (EC 2.6.1.1), encoded by (BQ2660_RS06045 or BQ2660_RS09090 or BQ2660_RS07870 or BQ2660_RS05355 or BQ2660_RS11635 or BQ2660_RS04215 or BQ2660_RS07165 or BQ2660_RS03845 or BQ2660_RS05125 or BQ2660_RS04525 or BQ2660_RS10345 or BQ2660_RS10370) or BQ2660_RS09095 or (BQ2660_RS06045 or BQ2660_RS05355 or BQ2660_RS04525 or BQ2660_RS10345). Rhea 21827; KEGG R00355; MetaNetX MNXR96079.